Myo-inositol biosynthesis in Aspergillus vadensis CBS 113365

Class: Polyol metabolism. Proteins placed by automatic annotation (unreviewed entries).

Sub-pathway: myo-inositol from D-glucose 6-phosphate
Step 1 of 2: inositol-3-phosphate synthase (EC 5.5.1.4). Genes: BO88DRAFT_179734 (A0A319AXN6)
  D-glucose 6-phosphate = 1D-myo-inositol 3-phosphate [RHEA:10716]
Step 2 of 2: inositol-phosphate phosphatase (EC 3.1.3.25). Genes: BO88DRAFT_369842 (A0A319B3W6), BO88DRAFT_405530 (A0A319B9S9)
  a myo-inositol phosphate + H2O = myo-inositol + phosphate [RHEA:24056]
